AGORA2 Parabacteroides chinchillae DSM 29073: Tryptophan metabolism
Organism: Parabacteroides chinchillae DSM 29073
8 reactions and 7 genes.
Reactions are grouped by the subsystem they have in other AGORA2 strains.

1. anthranilate synthase, EC 4.1.3.27
   chorismate + L-glutamine => anthranilate + L-glutamate + H+ + Pyruvate  (cytoplasm)
   Genes: C4S38_RS00735 and C4S38_RS00740

2. anthranilate phosphoribosyltransferase, EC 2.4.2.18
   anthranilate + 5-Phospho-alpha-D-ribose 1-diphosphate => Diphosphate + N-(5-Phospho-D-ribosyl)anthranilate  (cytoplasm)
   Genes: C4S38_RS00745

3. phosphoribosylanthranilate isomerase, EC 5.3.1.24
   N-(5-Phospho-D-ribosyl)anthranilate <=> 1-(2-Carboxyphenylamino)-1-deoxy-D-ribulose 5-phosphate  (cytoplasm)
   Genes: C4S38_RS00755

4. indole-3-glycerol-phosphate synthase, EC 4.1.1.48
   1-(2-Carboxyphenylamino)-1-deoxy-D-ribulose 5-phosphate + H+ => C-(3-Indolyl)-glycerol 3-phosphate + CO2 + H2O  (cytoplasm)
   Genes: C4S38_RS00750

5. tryptophan synthase (indoleglycerol phosphate), EC 4.2.1.20
   C-(3-Indolyl)-glycerol 3-phosphate + L-serine => Glyceraldehyde 3-phosphate + H2O + L-tryptophan  (cytoplasm)
   Genes: C4S38_RS00760 and C4S38_RS00730

6. (1S,2R)-1-C-(indol-3-yl)glycerol 3-phosphate, EC 4.2.1.20
   C-(3-Indolyl)-glycerol 3-phosphate <=> Glyceraldehyde 3-phosphate + Indole  (cytoplasm)
   Genes: C4S38_RS00730 and C4S38_RS00760

7. tryptophan synthase (indole), EC 4.2.1.122, 4.2.1.20
   Indole + L-serine => H2O + L-tryptophan  (cytoplasm)
   Genes: C4S38_RS00730 and C4S38_RS00760

8. anthranilate synthase 2, EC 4.1.3.27
   chorismate + Ammonium => anthranilate + H2O + H+ + Pyruvate  (cytoplasm)
   Genes: C4S38_RS00735 and C4S38_RS00740